Gluconeogenesis in Thermus filiformis

Class: Carbohydrate biosynthesis. Proteins placed by automatic annotation (unreviewed entries).

Member: fructose-bisphosphatase (EC 3.1.3.11); fructose-bisphosphate aldolase (EC 4.1.2.13). Genes: fbp (THFILI_08190, A0A0A2WNT7)
  beta-D-fructose 1,6-bisphosphate + H2O = beta-D-fructose 6-phosphate + phosphate [RHEA:11064]
  beta-D-fructose 1,6-bisphosphate = D-glyceraldehyde 3-phosphate + dihydroxyacetone phosphate [RHEA:14729]
Member: pyruvate, water dikinase (EC 2.7.9.2). Genes: THFILI_02270 (A0A0D6XBP7)
  pyruvate + ATP + H2O = phosphoenolpyruvate + AMP + phosphate + 2 H(+) [RHEA:11364]
Member: glucose-6-phosphate isomerase (EC 5.3.1.9). Genes: pgi (THFILI_04555, A0A0A2XBW7)
  alpha-D-glucose 6-phosphate = beta-D-fructose 6-phosphate [RHEA:11816]
Member: triose-phosphate isomerase (EC 5.3.1.1). Genes: tpiA (THFILI_07420, A0A0A2WLP0)
  D-glyceraldehyde 3-phosphate = dihydroxyacetone phosphate [RHEA:18585]
Member: phosphoenolpyruvate carboxykinase (ATP) (EC 4.1.1.49). Genes: pckA (THFILI_04560, A0A0A2WS56)
  oxaloacetate + ATP = phosphoenolpyruvate + ADP + CO2 [RHEA:18617]
